# Glycerolipid metabolism - Bremerella sp. P1
KEGG pathway brem00561
Organism: Bremerella sp. P1 (Prokaryotes > Bacteria > Planctomycetota > Bremerella)
Projected from a reference pathway through KEGG orthologs, so not all of it need apply to this organism.
Class: Metabolism > Lipid metabolism

Reactions:
- 1-Acyl-sn-glycerol 3-phosphate => Phosphatidate. Phosphatidate + CoA <=> 1-Acyl-sn-glycerol 3-phosphate + Acyl-CoA (R02241, EC 2.3.1.51). Catalysed by 1-acyl-sn-glycerol-3-phosphate acyltransferase: PSR63_16275, PSR63_17610.
- Glycerol => sn-Glycerol 3-phosphate. ATP + Glycerol <=> ADP + sn-Glycerol 3-phosphate (R00847, EC 2.7.1.30). Catalysed by glycerol kinase: glpK (PSR63_00570).
- 1,2-Diacyl-sn-glycerol => Phosphatidate. ATP + 1,2-Diacyl-sn-glycerol <=> ADP + Phosphatidate (R02240, EC 2.7.1.107). Catalysed by diacylglycerol kinase (ATP): PSR63_13565.
- D-Glyceraldehyde <=> D-Glycerate. D-Glyceraldehyde + NAD+ + H2O <=> D-Glycerate + NADH + H+ (R01752, EC 1.2.1.3). Catalysed by aldehyde dehydrogenase (NAD+): PSR63_21435, PSR63_24100.
- D-Glycerate => 2-Phospho-D-glycerate. D-Glycerate + ATP <=> 2-Phospho-D-glycerate + ADP (R08572, EC 2.7.1.165). Catalysed by glycerate 2-kinase: PSR63_12415.
- Glycerol <=> D-Glyceraldehyde. Glycerol + NADP+ <=> D-Glyceraldehyde + NADPH + H+ (R01041, EC 1.1.1.2). Catalysed by alcohol dehydrogenase (NADP+): PSR63_02685.
